# Teichoic acid biosynthesis - Paraburkholderia aromaticivorans
KEGG pathway parb00552
Organism: Paraburkholderia aromaticivorans (Prokaryotes > Bacteria > Betaproteobacteria > Paraburkholderia)
The steps and any description are KEGG's general ones. This genome's genes are matched to them by orthology.
Class: Metabolism > Glycan biosynthesis and metabolism

Reactions
  di-trans,poly-cis-Undecaprenyl diphosphate => di-trans,poly-cis-Undecaprenyl phosphate. di-trans,poly-cis-Undecaprenyl diphosphate + H2O <=> di-trans,poly-cis-Undecaprenyl phosphate + Orthophosphate (R05627, EC 3.6.1.27). Catalysed by undecaprenyl-diphosphatase: CJU94_09375, CJU94_10765.
  N-Acetyl-alpha-D-glucosaminyl-diphospho-ditrans,octacis-undecaprenol + UDP-N-acetyl-D-mannosamine => N-Acetyl-beta-D-mannosaminyl-(1->4)-N-acetyl-alpha-D-glucosaminyl-diphospho-ditrans,octacis-undecaprenol. UDP-N-acetyl-D-mannosamine + N-Acetyl-alpha-D-glucosaminyl-diphospho-ditrans,octacis-undecaprenol <=> N-Acetyl-beta-D-mannosaminyl-(1->4)-N-acetyl-alpha-D-glucosaminyl-diphospho-ditrans,octacis-undecaprenol + UDP (R06129, EC 2.4.1.187). Catalysed by N-acetylglucosaminyldiphosphoundecaprenol N-acetyl-beta-D-mannosaminyltransferase: CJU94_32360.
